Organism: Ipomoea triloba

Inferred computationally, by protein orthology, from the curated rice pathway; names of forms and residue numbers follow that pathway's proteins.

Steps (the source gives no order; links and order are inferred where one step's product is used by another):

Reaction 1: Synthesis of SAM
Inputs: L-Met + H2O + ATP
Outputs: PPi + AdoMet + Pi
Takes place in: cytosol
Catalysed by: LOC116002540, methionine adenosyltransferase activity (EC 2.5.1.6)
Where:
  L-Met = L-methionine zwitterion
  AdoMet = S-adenosyl-L-methionine zwitterion
Next: step 2

Reaction 2: Synthesis of nicotianamine
Inputs: AdoMet
Outputs: 5'-methylthioadenosine + nicotianamine
Takes place in: cytosol
Catalysed by: Homologues of NAS2, nicotianamine synthase activity (EC 2.5.1.43)
Where:
  5'-methylthioadenosine = 5'-S-methyl-5'-thioadenosine
  nicotianamine = (S,S,S)-nicotianamine
  Homologues of NAS2 = any of LOC116005496, LOC116025017, LOC116007614

Members (4): LOC116002540, LOC116005496, LOC116007614, LOC116025017

These steps make up the pathway: Mugineic acid biosynthesis
Plant Reactome R-ITR-9025754

Part of: Response to iron deficiency